Organism: Stutzerimonas degradans. Proteins placed by automatic annotation (unreviewed entries).

Sub-pathway: L-glutamate from L-proline
Step 2 of 2: L-glutamate gamma-semialdehyde dehydrogenase (EC 1.2.1.88); proline dehydrogenase (EC 1.5.5.2). Genes: CXK95_11635 (A0A8E2QC35)
  L-glutamate 5-semialdehyde + NAD(+) + H2O = L-glutamate + NADH + 2 H(+) [RHEA:30235]
  L-proline + a quinone = (S)-1-pyrroline-5-carboxylate + a quinol + H(+) [RHEA:23784]

Pathway: L-proline degradation into L-glutamate (amino-acid degradation) in Stutzerimonas degradans.
